Organism: Hordeum vulgare
Source: MapMan bin assignment (PLAZA 5.0)

Component (1):
Horvu_MOREX_2H01G399100

Component (2):
Horvu_MOREX_2H01G004100, Horvu_MOREX_3H01G042100

MapMan bin: RNA processing > RNA modification > tRNA methylation > TRM6-TRM61 tRNA adenosine-methyltransferase complex
Identifier: 16.5.7.1
Parent bin: RNA processing > RNA modification > tRNA methylation
Child terms with annotated genes: RNA processing > RNA modification > tRNA methylation > TRM6-TRM61 tRNA adenosine-methyltransferase complex > component TRM61 (1); RNA processing > RNA modification > tRNA methylation > TRM6-TRM61 tRNA adenosine-methyltransferase complex > component TRM6 (2)
